A KEGG organism pathway
Organism: Halorussus vallis (Prokaryotes > Archaea > Methanobacteriota > Halorussus)
Genes are placed on KEGG's reference pathway by orthology. The organism may not use every step.

Reaction sequence 1 (genes listed for only part of it):
1) Acetyl-CoA <=> Acetoacetyl-CoA. 2 Acetyl-CoA <=> CoA + Acetoacetyl-CoA (R00238, EC 2.3.1.9). Catalysed by acetyl-CoA C-acetyltransferase: NGM07_02075, NGM07_03585, NGM07_12705, NGM07_22815, NGM07_03800.
2) Acetoacetyl-CoA + Acetyl-CoA => (S)-3-Hydroxy-3-methylglutaryl-CoA. (S)-3-Hydroxy-3-methylglutaryl-CoA + CoA <=> Acetyl-CoA + H2O + Acetoacetyl-CoA (R01978, EC 2.3.3.10). Catalysed by hydroxymethylglutaryl-CoA synthase: NGM07_03590, hmgB (NGM07_06290).
3) (S)-3-Hydroxy-3-methylglutaryl-CoA => (R)-Mevalonate. (R)-Mevalonate + CoA + 2 NADP+ <=> (S)-3-Hydroxy-3-methylglutaryl-CoA + 2 NADPH + 2 H+ (R02082, EC 1.1.1.34). Catalysed by hydroxymethylglutaryl-CoA reductase (NADPH): hmgA (NGM07_08375).
4) (R)-Mevalonate => (R)-5-Phosphomevalonate. ATP + (R)-Mevalonate <=> ADP + (R)-5-Phosphomevalonate (R02245, EC 2.7.1.36). Catalysed by mevalonate kinase: mvk (NGM07_03820).
5) (R)-5-Phosphomevalonate => trans-Anhydromevalonate 5-phosphate. Reaction R12894. No gene is listed for this step.
6) trans-Anhydromevalonate 5-phosphate => Isopentenyl phosphate. Reaction R12895. No gene is listed for this step.
- Alternative to steps 5-6: (R)-5-Phosphomevalonate => Isopentenyl phosphate. (R)-5-Phosphomevalonate + ATP <=> Isopentenyl phosphate + ADP + Orthophosphate + CO2 (R10561, EC 4.1.1.99). Catalysed by phosphomevalonate decarboxylase: mvaD (NGM07_00490).
7) From the product of step 3: (R)-Mevalonate => (R)-Mevalonate 3-phosphate. Reaction R10779. No gene is listed for this step.
8) (R)-Mevalonate 3-phosphate => (R)-Mevalonate 3,5-bisphosphate. Reaction R10780. No gene is listed for this step.
9) (R)-Mevalonate 3,5-bisphosphate => Isopentenyl phosphate. Reaction R10781. No gene is listed for this step.
10) Isopentenyl phosphate => Isopentenyl diphosphate. ATP + Isopentenyl phosphate <=> ADP + Isopentenyl diphosphate (R10093, EC 2.7.4.26). Catalysed by isopentenyl phosphate kinase: NGM07_03825.
11) Isopentenyl diphosphate <=> Dimethylallyl diphosphate (R01123, EC 5.3.3.2). Catalysed by isopentenyl-diphosphate Delta-isomerase: NGM07_08030.

Reaction sequence 2:
1) Dimethylallyl diphosphate + Isopentenyl diphosphate => Geranyl diphosphate. Dimethylallyl diphosphate + Isopentenyl diphosphate <=> Diphosphate + Geranyl diphosphate (R01658, EC 2.5.1.1). Catalysed by geranylgeranyl diphosphate synthase, type I: NGM07_03135, NGM07_12805.
2) Geranyl diphosphate + Isopentenyl diphosphate => trans,trans-Farnesyl diphosphate. Geranyl diphosphate + Isopentenyl diphosphate <=> Diphosphate + trans,trans-Farnesyl diphosphate (R02003, EC 2.5.1.10). Catalysed by geranylgeranyl diphosphate synthase, type I: NGM07_03135, NGM07_12805.
3) trans,trans-Farnesyl diphosphate + Isopentenyl diphosphate => Geranylgeranyl diphosphate. trans,trans-Farnesyl diphosphate + Isopentenyl diphosphate <=> Diphosphate + Geranylgeranyl diphosphate (R02061, EC 2.5.1.29). Catalysed by geranylgeranyl diphosphate synthase, type I: NGM07_03135, NGM07_12805.

Further reactions:
- trans,trans-Farnesyl diphosphate => di-trans,poly-cis-Undecaprenyl diphosphate. trans,trans-Farnesyl diphosphate + 8 Isopentenyl diphosphate <=> di-trans,poly-cis-Undecaprenyl diphosphate + 8 Diphosphate (R06447, EC 2.5.1.31). Catalysed by undecaprenyl diphosphate synthase: NGM07_07485.
- Geranylgeranyl diphosphate => tritrans,heptacis-Undecaprenyl diphosphate. Geranylgeranyl diphosphate + 7 Isopentenyl diphosphate <=> 7 Diphosphate + tritrans,heptacis-Undecaprenyl diphosphate (R09730, EC 2.5.1.89). Catalysed by tritrans,polycis-undecaprenyl-diphosphate synthase [geranylgeranyl-diphosphate specific]: uppS (NGM07_07480).

The pathway described above: Terpenoid backbone biosynthesis - Halorussus vallis
KEGG pathway haxy00900
Class: Metabolism > Metabolism of terpenoids and polyketides

Modules complete in this genome:
- C10-C20 isoprenoid biosynthesis, bacteria (M00364)
- C10-C20 isoprenoid biosynthesis, archaea (M00365)
- C5 isoprenoid biosynthesis, mevalonate pathway, archaea (M00849)
